A KEGG organism pathway
Organism: Crinalium epipsammum (Prokaryotes > Bacteria > Cyanobacteriota > Crinalium)
The steps and any description are KEGG's general ones. This genome's genes are matched to them by orthology.

## Reaction sequence 1
Step 1: L-Arginine => Agmatine. L-Arginine <=> Agmatine + CO2 (R00566, EC 4.1.1.19). Catalysed by arginine decarboxylase: Cri9333_2849.
Step 2: Agmatine => Putrescine. Agmatine + H2O <=> Putrescine + Urea (R01157, EC 3.5.3.11). Catalysed by agmatinase: Cri9333_0843.
Step 3: New starting compound: S-Adenosyl-L-methionine => S-Adenosylmethioninamine. S-Adenosyl-L-methionine + H+ <=> S-Adenosylmethioninamine + CO2 (R00178, EC 4.1.1.50). Catalysed by S-adenosylmethionine decarboxylase: Cri9333_4303.
Step 4: S-Adenosylmethioninamine + Putrescine => Spermidine. S-Adenosylmethioninamine + Putrescine <=> 5'-Methylthioadenosine + Spermidine (R01920, EC 2.5.1.16). Catalysed by spermidine synthase: Cri9333_4306.

## Reaction sequence 2
Step 1: L-Glutamate => L-Glutamyl 5-phosphate. ATP + L-Glutamate <=> ADP + L-Glutamyl 5-phosphate (R00239, EC 2.7.2.11). Catalysed by glutamate 5-kinase: Cri9333_R0026.
Step 2: L-Glutamyl 5-phosphate => L-Glutamate 5-semialdehyde. L-Glutamate 5-semialdehyde + Orthophosphate + NADP+ <=> L-Glutamyl 5-phosphate + NADPH + H+ (R03313, EC 1.2.1.41). Catalysed by glutamate-5-semialdehyde dehydrogenase: Cri9333_1844, Cri9333_1108.
Step 3: L-Glutamate 5-semialdehyde <=> (S)-1-Pyrroline-5-carboxylate. L-Glutamate 5-semialdehyde <=> (S)-1-Pyrroline-5-carboxylate + H2O (R03314). Non-enzymatic.
Step 4: (S)-1-Pyrroline-5-carboxylate <=> L-Proline. L-Proline + NADP+ <=> (S)-1-Pyrroline-5-carboxylate + NADPH + H+ (R01251, EC 1.5.1.2). Catalysed by pyrroline-5-carboxylate reductase: Cri9333_3765.

## Reaction sequence 3
Step 1: L-Proline => (S)-1-Pyrroline-5-carboxylate. L-Proline + Quinone <=> (S)-1-Pyrroline-5-carboxylate + Hydroquinone (R01253, EC 1.5.5.2). Catalysed by RHH-type transcriptional regulator, proline utilization regulon repressor / proline dehydrogenase / delta 1-pyrroline-5-carboxylate dehydrogenase: Cri9333_2906.
Step 2: (S)-1-Pyrroline-5-carboxylate <=> L-Glutamate 5-semialdehyde. L-Glutamate 5-semialdehyde <=> (S)-1-Pyrroline-5-carboxylate + H2O (R03314). Non-enzymatic.
Step 3: L-Glutamate 5-semialdehyde => L-Glutamate. L-Glutamate 5-semialdehyde + NADP+ + H2O <=> L-Glutamate + NADPH + H+ (R13148, EC 1.2.1.88). Catalysed by RHH-type transcriptional regulator, proline utilization regulon repressor / proline dehydrogenase / delta 1-pyrroline-5-carboxylate dehydrogenase: Cri9333_2906.

## Further reactions
- N4-Acetylaminobutanal => 4-Acetamidobutanoate. N4-Acetylaminobutanal + NAD+ + H2O <=> 4-Acetamidobutanoate + NADH + H+ (R05050, EC 1.2.1.3). Catalysed by aldehyde dehydrogenase (NAD+): Cri9333_2452.
- (S)-1-Pyrroline-5-carboxylate <=> L-Proline. L-Proline + NAD+ <=> (S)-1-Pyrroline-5-carboxylate + NADH + H+ (R01248, EC 1.5.1.2). Catalysed by pyrroline-5-carboxylate reductase: Cri9333_3765.
- L-Arginine => L-Ornithine. L-Arginine + 2 H2O <=> L-Ornithine + CO2 + 2 Ammonia (R13308, EC 3.5.3.27). Catalysed by arginine dihydrolase / ornithine cyclodeaminase: Cri9333_0830.
- N(omega)-Hydroxyarginine => Nitric oxide. 2 N(omega)-Hydroxyarginine + Reduced flavodoxin + 2 Oxygen <=> 2 L-Citrulline + 2 Nitric oxide + Oxidized flavodoxin + 2 H2O (R11713, EC 1.14.14.47). Catalysed by nitric-oxide synthase, bacterial: Cri9333_1836.
- 4-Guanidinobutanamide => 4-Guanidinobutanoate. 4-Guanidinobutanamide + H2O <=> 4-Guanidinobutanoate + Ammonia (R03180, EC 3.5.1.4). Catalysed by amidase: Cri9333_3285.
- L-Arginine => N(omega)-Hydroxyarginine. 2 L-Arginine + 2 Reduced flavodoxin + 2 Oxygen <=> 2 N(omega)-Hydroxyarginine + 2 Oxidized flavodoxin + 2 H2O (R11712, EC 1.14.14.47). Catalysed by nitric-oxide synthase, bacterial: Cri9333_1836.
- 4-Aminobutyraldehyde => 4-Aminobutanoate. 4-Aminobutyraldehyde + NADP+ + H2O <=> 4-Aminobutanoate + NADPH + H+ (R01986, EC 1.2.1.3). Catalysed by aldehyde dehydrogenase (NAD+): Cri9333_2452.
- 4-Aminobutyraldehyde => 4-Aminobutanoate. 4-Aminobutyraldehyde + NAD+ + H2O <=> 4-Aminobutanoate + NADH + H+ (R02549, EC 1.2.1.3). Catalysed by aldehyde dehydrogenase (NAD+): Cri9333_2452.
- Creatinine <=> Creatine. Creatinine + H2O <=> Creatine (R01884, EC 3.5.2.10). Catalysed by creatinine amidohydrolase: Cri9333_3977.
- N-Methylhydantoin <=> N-Carbamoylsarcosine. ATP + N-Methylhydantoin + 2 H2O <=> ADP + Orthophosphate + N-Carbamoylsarcosine (R03187, EC 3.5.2.14). Catalysed by N-methylhydantoinase B: Cri9333_4616.
- L-Glutamate 5-semialdehyde => L-Glutamate. L-Glutamate 5-semialdehyde + NAD+ + H2O <=> L-Glutamate + NADH + H+ (R00245, EC 1.2.1.88). Catalysed by RHH-type transcriptional regulator, proline utilization regulon repressor / proline dehydrogenase / delta 1-pyrroline-5-carboxylate dehydrogenase: Cri9333_2906.
- (S)-1-Pyrroline-5-carboxylate => L-Glutamate. (S)-1-Pyrroline-5-carboxylate + NAD+ + 2 H2O <=> L-Glutamate + NADH + H+ (R00707, EC 1.2.1.88). Catalysed by RHH-type transcriptional regulator, proline utilization regulon repressor / proline dehydrogenase / delta 1-pyrroline-5-carboxylate dehydrogenase: Cri9333_2906.
- L-1-Pyrroline-3-hydroxy-5-carboxylate => Hydroxyproline. Hydroxyproline + NAD+ <=> L-1-Pyrroline-3-hydroxy-5-carboxylate + NADH + H+ (R03291, EC 1.5.1.2). Catalysed by pyrroline-5-carboxylate reductase: Cri9333_3765.
- L-1-Pyrroline-3-hydroxy-5-carboxylate => Hydroxyproline. Hydroxyproline + NADP+ <=> L-1-Pyrroline-3-hydroxy-5-carboxylate + NADPH + H+ (R03293, EC 1.5.1.2). Catalysed by pyrroline-5-carboxylate reductase: Cri9333_3765.
- L-4-Hydroxyglutamate semialdehyde => L-erythro-4-Hydroxyglutamate. L-erythro-4-Hydroxyglutamate + NADH + H+ <=> L-4-Hydroxyglutamate semialdehyde + NAD+ + H2O (R05051, EC 1.2.1.88). Catalysed by RHH-type transcriptional regulator, proline utilization regulon repressor / proline dehydrogenase / delta 1-pyrroline-5-carboxylate dehydrogenase: Cri9333_2906.
- L-erythro-4-Hydroxyglutamate => (4R)-4-Hydroxy-2-oxoglutarate. L-erythro-4-Hydroxyglutamate + 2-Oxoglutarate <=> (4R)-4-Hydroxy-2-oxoglutarate + L-Glutamate (R05052, EC 2.6.1.1). Catalysed by aspartate aminotransferase: Cri9333_0088.
- L-1-Pyrroline-3-hydroxy-5-carboxylate => L-erythro-4-Hydroxyglutamate. L-1-Pyrroline-3-hydroxy-5-carboxylate + NAD+ + 2 H2O <=> L-erythro-4-Hydroxyglutamate + NADH + H+ (R04444, EC 1.2.1.88). Catalysed by RHH-type transcriptional regulator, proline utilization regulon repressor / proline dehydrogenase / delta 1-pyrroline-5-carboxylate dehydrogenase: Cri9333_2906.
- L-1-Pyrroline-3-hydroxy-5-carboxylate => L-erythro-4-Hydroxyglutamate. L-1-Pyrroline-3-hydroxy-5-carboxylate + NADP+ + 2 H2O <=> L-erythro-4-Hydroxyglutamate + NADPH + H+ (R04445, EC 1.2.1.88). Catalysed by RHH-type transcriptional regulator, proline utilization regulon repressor / proline dehydrogenase / delta 1-pyrroline-5-carboxylate dehydrogenase: Cri9333_2906.
- L-Ornithine <=> L-Proline. L-Ornithine <=> L-Proline + Ammonia (R00671, EC 4.3.1.12). Catalysed by arginine dihydrolase / ornithine cyclodeaminase: Cri9333_0830.

Name of this pathway: Arginine and proline metabolism - Crinalium epipsammum
KEGG pathway cep00330
Class: Metabolism > Amino acid metabolism

## Modules complete in this genome
- Polyamine biosynthesis, arginine => agmatine => putrescine => spermidine (M00133)
- Proline biosynthesis, glutamate => proline (M00015)
- Proline degradation, proline => glutamate (M00970)
